Fatty acid biosynthesis in Shewanella polaris

Class: Lipid metabolism. Proteins placed by automatic annotation (unreviewed entries).

Member: enoyl-[acyl-carrier-protein] reductase (NADH) (EC 1.3.1.9); trans-2-enoyl-CoA reductase (NAD(+)) (EC 1.3.1.44). Genes: fabV (FH971_06930, A0A4Y5YDP6)
  a 2,3-saturated acyl-[ACP] + NAD(+) = a (2E)-enoyl-[ACP] + NADH + H(+) [RHEA:10240]
  a 2,3-saturated acyl-CoA + NAD(+) = a (2E)-enoyl-CoA + NADH + H(+) [RHEA:18177]
Member: beta-ketoacyl-[acyl-carrier-protein] synthase III (EC 2.3.1.180). Genes: fabH (FH971_07880, A0A4Y5YEC4), fabH (FH971_12080, A0A4Y5YFS5)
  malonyl-[ACP] + acetyl-CoA + H(+) = 3-oxobutanoyl-[ACP] + CO2 + CoA [RHEA:12080]
Member: 3-hydroxyacyl-[acyl-carrier-protein] dehydratase (EC 4.2.1.59); trans-2-decenoyl-[acyl-carrier-protein] isomerase (EC 5.3.3.14). Genes: fabA (FH971_06600, A0A4Y5YDK5)
  a (3R)-hydroxyacyl-[ACP] = a (2E)-enoyl-[ACP] + H2O [RHEA:13097]
  (3R)-hydroxydecanoyl-[ACP] = (2E)-decenoyl-[ACP] + H2O [RHEA:41860]
  (2E)-decenoyl-[ACP] = (3Z)-decenoyl-[ACP] [RHEA:23568]
Member: 3-oxoacyl-[acyl-carrier-protein] reductase (EC 1.1.1.100). Genes: fabG (FH971_12070, A0A4Y5YG89)
  a (3R)-hydroxyacyl-[ACP] + NADP(+) = a 3-oxoacyl-[ACP] + NADPH + H(+) [RHEA:17397]
Member: beta-ketoacyl-[acyl-carrier-protein] synthase I (EC 2.3.1.41). Genes: fabB (FH971_12700, A0A4Y5YKK1)
  a fatty acyl-[ACP] + malonyl-[ACP] + H(+) = a 3-oxoacyl-[ACP] + holo-[ACP] + CO2 [RHEA:22836]
  (3Z)-decenoyl-[ACP] + malonyl-[ACP] + H(+) = 3-oxo-(5Z)-dodecenoyl-[ACP] + holo-[ACP] + CO2 [RHEA:54940]
Member: beta-ketoacyl-[acyl-carrier-protein] synthase I (EC 2.3.1.41); beta-ketoacyl-[acyl-carrier-protein] synthase II (EC 2.3.1.179). Genes: fabF (FH971_12060, A0A4Y5YGI5)
  a fatty acyl-[ACP] + malonyl-[ACP] + H(+) = a 3-oxoacyl-[ACP] + holo-[ACP] + CO2 [RHEA:22836]
  (9Z)-hexadecenoyl-[ACP] + malonyl-[ACP] + H(+) = 3-oxo-(11Z)-octadecenoyl-[ACP] + holo-[ACP] + CO2 [RHEA:55040]
Other members. Genes: FH971_01515 (A0A4Y5YAC7), acpP (FH971_01585, A0A4Y5YAP4), FH971_01530 (A0A4Y5YB66), acpP (FH971_12065, A0A4Y5YG66), FH971_13595 (A0A4Y5YGG8)
